Organism: Nicotiana tabacum
Source: PlantRegMap (part 1 of 2)

Genes with the motif in their promoter (2677):
LOC107808765, LOC107831388, LOC107795342, LOC107764666, LOC107814756, LOC107813936, LOC107820467, LOC107805271, LOC107823091, LOC107817890, LOC107819599, LOC107824225, LOC107802828, LOC107767272, LOC107782832, LOC107823096, LOC107769962, LOC107761178, LOC107769010, LOC107778921, LOC107759850, LOC107823556, LOC107776852, LOC107759045, LOC107820361,
LOC107823672, LOC107824289, LOC107774615, LOC107829215, LOC107827400, TRNAV-CAC, LOC107802786, LOC107827865, LOC107800087, LOC107759076, LOC107765716, LOC107795870, LOC107764129, LOC107809098, LOC107822303, LOC107792814, LOC107817828, LOC107827779, LOC107819886, LOC107826711, LOC107789860, LOC107828056, LOC107786628, LOC107767963, LOC107803747,
LOC107820257, LOC107802926, LOC107764201, LOC107764629, LOC107784345, LOC107814534, LOC107783933, LOC107774919, LOC107763856, LOC107793935, LOC107764545, LOC107805141, LOC107814585, LOC107770822, LOC107808609, LOC107803874, LOC107798367, LOC107814297, LOC107808264, LOC107762277, LOC107796610, LOC107777304, LOC107803393, LOC107785670, LOC107793528,
LOC107795222, LOC107807849, LOC107812892, LOC107803389, LOC107791925, LOC107808756, LOC107766424, LOC107783930, LOC107793217, LOC107764373, LOC107790646, LOC107789232, LOC107781211, LOC107811949, LOC107814618, LOC107824950, LOC107778476, LOC107762041, LOC107764901, LOC107826945, LOC107811781, LOC107787853, LOC107764661, LOC107779092, LOC107793957,
LOC107790059, LOC107802324, LOC107832195, LOC107823413, LOC107771822, LOC107765365, LOC107795623, LOC107789128, LOC107828928, LOC107798774, LOC107811845, LOC107788025, LOC107820922, LOC107792229, LOC107817603, LOC107828779, LOC107824331, LOC107802162, LOC107768749, LOC107801883, LOC107767941, LOC107810489, LOC107778788, LOC107809166, LOC107771706,
LOC107786595, atp1, LOC107785247, LOC107810779, LOC107779739, LOC107803636, LOC107807474, LOC107810002, LOC107780318, LOC107780562, LOC107762010, LOC107766331, LOC107827977, LOC107784605, LOC107806275, LOC107801863, LOC107768068, LOC107820180, LOC107807630, LOC107823625, LOC107832401, LOC107824769, LOC107763197, LOC107821849, LOC107796268,
LOC107799365, LOC107771711, LOC107760141, LOC107763420, LOC107780859, LOC107826064, LOC107774346, LOC107812670, LOC107799002, LOC107828571, LOC107790653, LOC107812109, LOC107804380, LOC107779377, LOC107811579, LOC107763307, LOC107821876, LOC107807845, LOC107803718, LOC107820682, LOC107776584, LOC107765335, LOC107761429, LOC107767396, orf171,
LOC107794213, LOC107819572, LOC107798420, LOC107793091, LOC107785832, LOC107804695, LOC107794557, LOC107825366, LOC107759593, LOC107824366, LOC107795180, LOC107785884, LOC107785960, LOC107783072, LOC107780319, LOC107779767, LOC107805060, LOC107792345, LOC107792721, LOC107820369, LOC107822124, LOC107805389, LOC107820031, LOC107761609, LOC107809578,
LOC107794009, LOC107779665, LOC107810232, LOC107830628, LOC107810498, LOC107823627, LOC107826845, LOC107795633, LOC107823379, LOC107807857, LOC107797928, LOC107791965, LOC107805714, LOC107770885, LOC107794296, LOC107808574, LOC107800143, LOC107785506, LOC107761141, LOC107774124, LOC107761777, LOC107800398, LOC107775636, LOC107787047, LOC107814465,
LOC107770131, LOC107781139, LOC107792159, LOC107781119, LOC107819540, LOC107761623, LOC107803311, LOC107795063, LOC107823507, LOC107760299, LOC107822435, LOC107832150, LOC107815776, LOC107799314, LOC107779461, LOC107811477, LOC107801817, LOC107782374, LOC107774219, LOC107793044, LOC107793888, LOC107783801, LOC107794413, LOC107820308, LOC107828622,
LOC107791077, LOC107774538, LOC107773960, LOC107821388, LOC107784142, LOC107812532, LOC107822846, LOC107827902, LOC107806520, LOC107777123, LOC107778259, LOC107801977, LOC107815755, LOC107774165, LOC107783246, LOC107768691, LOC107804268, LOC107780702, LOC107798776, LOC107827863, LOC107803095, LOC107809816, LOC107767548, LOC107818733, LOC107782810,
LOC107806377, LOC107778037, LOC107810024, LOC107781653, LOC107809547, LOC107832162, LOC107761334, LOC107769840, LOC107830125, LOC107794366, LOC107775222, LOC107832761, LOC107798643, LOC107771214, LOC107821493, LOC107817957, LOC107831807, LOC107767703, LOC107781984, LOC107810462, LOC107797207, LOC107768826, LOC107817458, LOC107812262, LOC107767222,
LOC107802460, LOC107789262, LOC107760401, LOC107792922, LOC107776624, LOC107771177, LOC107828177, LOC107820861, LOC107801579, LOC107807113, LOC107828398, LOC107810647, LOC107796683, LOC107787264, LOC107804194, LOC107766538, LOC107801199, LOC107764902, LOC107816562, LOC107773771, LOC107826946, LOC107780686, LOC107778052, LOC107783635, LOC107763536,
LOC107810614, LOC107792237, LOC107763882, LOC107827351, LOC107825093, LOC107813713, LOC107799585, LOC107766284, LOC107762019, LOC107775069, LOC107771561, LOC107778100, LOC107828535, LOC107805607, LOC107804110, LOC107785728, LOC107795769, LOC107792688, LOC107824387, LOC107828419, LOC107771727, LOC107799817, LOC107781247, LOC107773231, LOC107815831,
LOC107801470, LOC107825373, LOC107825948, LOC107798734, LOC107784366, LOC107832681, LOC107788624, LOC107795995, LOC107790374, LOC107813260, LOC107771535, LOC107811040, LOC107813503, LOC107767334, LOC107790731, LOC107794397, LOC107763894, LOC107762459, LOC107768804, LOC107819026, LOC107762308, LOC107783082, LOC107760226, LOC107786435, LOC107821810,
LOC107796491, LOC107768390, LOC107779851, LOC107821068, LOC107829393, LOC107796553, LOC107826844, LOC107802390, LOC107803751, LOC107773028, LOC107767607, LOC107804277, LOC107828384, LOC107775277, LOC107764107, LOC107810632, LOC107800519, LOC107765715, LOC107762006, LOC107827154, LOC107828980, LOC107823082, LOC107778619, LOC107825830, LOC107830175,
LOC107826394, LOC107780568, LOC107787371, LOC107802973, LOC107793395, LOC107784034, LOC107820549, LOC107782764, LOC107824117, LOC107798584, LOC107764500, LOC107809258, LOC107802313, LOC107829846, LOC107800478, LOC107831399, LOC107810989, LOC107795577, LOC107811210, LOC107812088, LOC107807612, LOC107791008, LOC107829062, LOC107798925, LOC107829192,
LOC107788114, LOC107822035, LOC107760961, LOC107773670, LOC107786594, LOC107771228, LOC107829693, LOC107792780, LOC107799211, LOC107793769, LOC107829206, LOC107784497, LOC107790224, LOC107815642, LOC107760366, LOC107802588, LOC107828666, LOC107759084, LOC107769764, LOC107776242, LOC107788315, LOC107759966, LOC107780085, LOC107759056, LOC107820548,
LOC107817929, LOC107775346, LOC107761417, LOC107799327, LOC107788545, LOC107780257, LOC107796605, LOC107793840, LOC107811096, LOC107814129, orf138b, LOC107808547, LOC107787835, LOC107779281, LOC107759723, LOC107765679, LOC107791112, LOC107770253, LOC107820077, LOC107766296, LOC107763502, LOC107808969, LOC107828880, LOC107801704, LOC107807966,
LOC107827325, LOC107792329, NitaCp025, LOC107761819, LOC107769109, LOC107830673, LOC107784250, LOC107792862, LOC107761253, LOC107789131, LOC107799295, LOC107815673, LOC107830905, LOC107808948, trnT, LOC107773184, LOC107792826, LOC107815256, LOC107823768, LOC107807136, LOC107815407, LOC107777327, LOC107784912, LOC107788138, LOC107771558,
LOC107831492, rps10, LOC107777392, LOC107772218, LOC107787932, LOC107805881, LOC107771633, LOC107784235, LOC107781486, LOC107775443, LOC107770356, LOC107772469, LOC107803014, LOC107817539, LOC107817419, LOC107775089, LOC107803078, LOC107763098, LOC107815655, LOC107832535, LOC107822003, LOC107768598, LOC107826075, orf138c, LOC107762227,
LOC107832181, LOC107776061, LOC107785283, LOC107771193, LOC107795358, LOC107828123, LOC107809620, LOC107798004, LOC107826198, LOC107763202, LOC107762208, LOC107780574, LOC107812782, LOC107831203, LOC107798495, LOC107813246, LOC107828483, LOC107823562, LOC107792979, LOC107811218, LOC107807425, LOC107791571, LOC107781851, LOC107769394, LOC107803038,
LOC107820681, LOC107824696, LOC107832840, LOC107832542, LOC107827644, LOC107764891, LOC107781137, LOC107807348, LOC107799876, LOC107763184, LOC107816102, LOC107806077, LOC107766611, LOC107796903, LOC107827814, LOC107772000, LOC107803391, LOC107800447, LOC107813492, LOC107829869, LOC107770449, LOC107787118, LOC107817055, LOC107808612, LOC107815249,
LOC107809863, LOC107832190, LOC107802930, LOC107813721, LOC107783938, LOC107825176, LOC107819298, LOC107795801, LOC107832368, LOC107764734, LOC107810472, LOC107796693, LOC107805492, LOC107823710, LOC107780355, LOC107812426, LOC107778488, LOC107778925, LOC107774857, LOC107801463, LOC107820010, LOC107789573, LOC107827435, LOC107808265, LOC107823732,
LOC107823949, LOC107813362, LOC107819145, LOC107826115, LOC107793664, LOC107803596, LOC107789597, LOC107826027, LOC107775776, LOC107765598, LOC107798788, LOC107812429, LOC107822119, LOC107762888, LOC107788737, LOC107817810, LOC107774574, LOC107817016, LOC107826605, LOC107767310, LOC107807804, LOC107806378, LOC107777061, LOC107799137, LOC107762306,
LOC107793413, LOC107803696, LOC107765723, LOC107813215, LOC107802993, LOC107820812, LOC107828179, LOC107797042, LOC107827048, LOC107776594, LOC107762938, LOC107815756, LOC107802178, LOC107780917, LOC107775822, LOC107798523, LOC107783571, LOC107775108, LOC107791493, LOC107810166, LOC107783914, LOC107808033, orf151, LOC107821419, LOC107809351,
LOC107764898, LOC107832098, LOC107797772, LOC107828878, LOC107818054, LOC107788976, LOC107805259, LOC107802108, LOC107818963, LOC107821030, LOC107791185, LOC107767368, LOC107786289, LOC107804106, LOC107815654, LOC107810555, LOC107771221, LOC107775068, LOC107782370, LOC107814924, LOC107790030, LOC107831615, LOC107819681, LOC107799636, LOC107790506,
LOC107809705, LOC107794384, LOC107815177, LOC107826917, LOC107792671, LOC107805577, LOC107771848, LOC107826039, LOC107797998, LOC107791527, LOC107804834, LOC107803605, LOC107817788, LOC107827512, LOC107829068, LOC107814473, LOC107781588, LOC107817759, LOC107810953, LOC107776550, LOC107813104, LOC107809355, LOC107796649, LOC107776628, LOC107805967,
LOC107815228, LOC107818792, LOC107774037, LOC107788291, LOC107763409, LOC107771024, LOC107819762, LOC107780983, LOC107830981, LOC107796775, LOC107771757, LOC107770117, LOC107800167, LOC107797841, LOC107795427, LOC107818773, LOC107770180, LOC107787491, LOC107809839, LOC107777415, LOC107808526, LOC107771226, LOC107814347, LOC107829214, LOC107778007,
LOC107792782, LOC107808377, LOC107807075, LOC107797445, LOC107786534, LOC107775903, LOC107787208, LOC107829860, LOC107832016, LOC107779409, LOC107787179, LOC107763729, LOC107772427, LOC107812409, LOC107813607, LOC107826263, LOC107817230, LOC107795676, LOC107781692, LOC107820668, LOC107817041, LOC107784954, LOC107794783, LOC107785172, LOC107772711,
LOC107787537, LOC107802806, LOC107795016, LOC107776983, LOC107786234, LOC107765587, LOC107765920, LOC107765447, LOC107785945, LOC107807488, LOC107776521, rps4, LOC107770697, LOC107817873, LOC107824011, LOC107776396, LOC107817167, LOC107777688, LOC107820409, LOC107763652, LOC107813256, LOC107805705, LOC107832575, LOC107781012, orf107,
LOC107797003, LOC107826038, LOC107797064, LOC107782040, LOC107782275, LOC107811874, LOC107806501, LOC107763757, LOC107807326, LOC107820417, LOC107827167, LOC107829012, LOC107826561, LOC107792056, LOC107799456, LOC107784421, LOC107800034, LOC107791992, LOC107763851, LOC107763705, LOC107789517, LOC107825738, LOC107760592, LOC107766383, LOC107810430,
LOC107795502, LOC107812875, LOC107816563, LOC107784480, LOC107782802, LOC107770423, LOC107779505, LOC107761834, LOC107818331, LOC107799718, LOC107782039, LOC107798547, LOC107816948, LOC107802513, LOC107818333, LOC107822752, LOC107801309, LOC107779821, LOC107818353, LOC107794704, LOC107759735, LOC107801304, LOC107817212, LOC107822080, LOC107768264,
LOC107789969, LOC107760761, LOC107772607, LOC107765938, LOC107807911, LOC107801859, LOC107775183, LOC107759086, LOC107820814, LOC107780293, LOC107787108, LOC107831185, LOC107809980, LOC107783615, LOC107800377, LOC107778748, LOC107773312, LOC107809519, LOC107789809, LOC107815750, LOC107816733, LOC107804947, LOC107781702, LOC107820237, LOC107798644,
LOC107761066, LOC107830070, LOC107827169, LOC107784291, LOC107800691, LOC107791249, LOC107819274, LOC107777028, LOC107772766, LOC107824576, LOC107780282, LOC107831879, LOC107802039, LOC107783353, LOC107813194, LOC107806151, LOC107811574, LOC107811234, LOC107787752, LOC107796996, LOC107832423, LOC107800018, LOC107827542, LOC107791003, LOC107786243,
LOC107791087, LOC107761980, LOC107788725, LOC107762196, LOC107810155, LOC107810137, LOC107826467, LOC107799360, LOC107766883, LOC107791935, LOC107821686, LOC107769966, LOC107765326, LOC107786332, LOC107784391, LOC107776496, LOC107814242, LOC107803149, LOC107780563, LOC107799288, LOC107769404, LOC107789991, LOC107795996, LOC107823772, LOC107832299,
LOC107812959, LOC107806883, LOC107769478, LOC107785320, LOC107786895, LOC107789981, LOC107784935, LOC107825153, LOC107830326, LOC107815702, LOC107822039, LOC107797355, LOC107790100, LOC107787220, LOC107776555, LOC107821665, LOC107785693, LOC107789071, LOC107766847, LOC107806733, LOC107831693, LOC107766364, LOC107800360, LOC107786333, LOC107782829,
LOC107810519, LOC107813752, LOC107802378, LOC107797486, LOC107770660, LOC107817267, LOC107797277, LOC107795055, LOC107800391, LOC107759150, LOC107785513, LOC107787733, LOC107828128, LOC107796766, LOC107778149, LOC107775243, LOC107807632, LOC107762386, LOC107815664, LOC107807060, LOC107768028, LOC107813786, LOC107788815, LOC107822511, LOC107819976,
LOC107791823, LOC107774644, LOC107798812, LOC107831038, LOC107791834, LOC107806599, LOC107768297, LOC107816014, LOC107823067, LOC107824547, LOC107793993, LOC107824066, LOC107784319, LOC107831574, LOC107790208, LOC107804703, LOC107782686, LOC107766447, LOC107814529, LOC107795713, LOC107780037, LOC107807449, LOC107770678, LOC107788091, LOC107815643,
LOC107821890, LOC107777722, LOC107815062, LOC107826627, LOC107804251, LOC107783961, LOC107808781, LOC107810196, LOC107815112, LOC107795590, LOC107762980, LOC107806749, LOC107766119, LOC107790265, LOC107824022, LOC107764235, LOC107804287, LOC107785381, LOC107760396, LOC107821958, LOC107802048, LOC107780533, LOC107769762, LOC107793990, LOC107769097,
LOC107766338, LOC107820404, LOC107767610, LOC107774687, LOC107794172, LOC107762272, LOC107775580, LOC107790300, LOC107792480, LOC107774311, LOC107813241, LOC107760742, LOC107832569, LOC107827704, LOC107810880, LOC107773869, LOC107759105, LOC107784832, LOC107820573, LOC107774812, LOC107789562, LOC107795269, LOC107784841, LOC107776698, LOC107771426,
LOC107766041, LOC107828954, LOC107762983, LOC107813327, LOC107784847, LOC107794279, LOC107772976, LOC107794331, LOC107832600, LOC107821210, LOC107769268, LOC107765501, LOC107797613, LOC107785188, LOC107790334, LOC107762387, LOC107782330, LOC107767152, LOC107769311, LOC107810197, LOC107785524, LOC107792040, LOC107791390, LOC107768469, trnI,
LOC107819720, LOC107795524, LOC107798894, LOC107783041, LOC107788105, TRNAW-CCA, LOC107794219, LOC107819505, LOC107774035, LOC107776493, LOC107813697, LOC107775409, LOC107774020, LOC107806626, LOC107797344, LOC107798464, LOC107815218, LOC107803949, LOC107779812, LOC107781874, LOC107783409, LOC107765239, LOC107801766, LOC107805014, LOC107759846,
LOC107791696, LOC107759494, LOC107803332, LOC107823204, LOC107801306, LOC107776778, LOC107786282, LOC107809139, LOC107811704, LOC107760187, TRNAT-CGU, LOC107761015, LOC107787180, LOC107819514, LOC107771462, LOC107797999, LOC107821213, LOC107769480, LOC107807968, LOC107823781, LOC107819606, LOC107806677, LOC107809930, LOC107761838, LOC107807172,
LOC107823515, LOC107763344, LOC107779001, LOC107798990, LOC107809265, LOC107780756, LOC107785233, LOC107825922, LOC107815205, LOC107782946, LOC107814118, LOC107810440, LOC107780280, LOC107787735, LOC107763462, LOC107776572, LOC107794519, LOC107786943, LOC107820599, LOC107817794, LOC107778126, LOC107779278, LOC107805346, LOC107782758, LOC107803400,
LOC107816944, LOC107790079, LOC107796949, LOC107764985, LOC107822516, LOC107811686, LOC107773305, LOC107759568, LOC107789054, LOC107771977, LOC107822238, LOC107823840, LOC107816300, LOC107786231, LOC107785075, LOC107760424, LOC107776546, LOC107793484, LOC107783083, LOC107759371, LOC107818855, LOC107784709, LOC107802451, LOC107829142, LOC107762559,
LOC107761962, LOC107801610, LOC107802633, LOC107812213, LOC107802137, LOC107770947, LOC107818505, LOC107767337, LOC107795088, LOC107784578, LOC107774774, LOC107794113, LOC107811073, LOC107808803, LOC107788824, orf122, LOC107769425, LOC107780221, LOC107790475, LOC107781104, LOC107776894, LOC107815217, LOC107788058, LOC107827142, LOC107827484,
LOC107823341, LOC107766569, LOC107825851, LOC107815326, LOC107831865, LOC107787289, LOC107792111, LOC107780095, LOC107819391, LOC107830079, LOC107773259, LOC107827394, LOC107820190, LOC107792888, LOC107829671, LOC107791216, LOC107800735, LOC107785922, TRNAH-AUG, LOC107827847, LOC107766340, LOC107789687, LOC107800986, LOC107775397, LOC107807235,
LOC107795599, LOC107762854, LOC107831273, LOC107779905, LOC107776106, LOC107800536, LOC107788675, LOC107816150, LOC107819398, LOC107825676, LOC107795139, LOC107813242, LOC107760312, LOC107805323, LOC107812740, LOC107816841, LOC107760099, LOC107761636, LOC107817000, LOC107795931, LOC107763318, LOC107800993, LOC107775992, LOC107779301, LOC107767230,
LOC107766974, LOC107821385, LOC107825547, LOC107769553, LOC107787246, LOC107766937, LOC107812522, LOC107806732, LOC107822703, LOC107828448, LOC107770480, LOC107797384, LOC107804157, LOC107783094, LOC107801638, LOC107801326, LOC107786919, LOC107770821, LOC107807214, LOC107810239, LOC107819829, LOC107795246, LOC107802201, LOC107823410, LOC107803655,
LOC107762505, LOC107798446, LOC107822896, LOC107793335, LOC107811516, LOC107806217, LOC107803169, LOC107792506, LOC107772201, rps14, LOC107795000, LOC107793346, LOC107786871, LOC107792827, LOC107789882, LOC107767421, LOC107764219, LOC107789166, LOC107768163, LOC107765509, LOC107762640, LOC107797326, LOC107828546, LOC107790510, LOC107818865,
LOC107827999, LOC107782978, LOC107825026, LOC107816222, LOC107786847, LOC107791551, LOC107760281, LOC107827788, LOC107814471, LOC107826637, LOC107798428, LOC107822811, LOC107760348, LOC107812133, LOC107813454, LOC107810875, LOC107761820, LOC107802219, LOC107764159, LOC107781824, TRNAT-UGU, LOC107789134, LOC107821674, LOC107796294, LOC107822047,
trnR, LOC107801438, LOC107768058, LOC107777951, LOC107802301, LOC107830450, LOC107815545, TRNAL-CAG, LOC107823222, LOC107829483, LOC107810745, LOC107774058, LOC107830720, LOC107777934, LOC107775987, LOC107778317, LOC107765262, LOC107788134, LOC107822291, LOC107802825, LOC107819279, LOC107785181, LOC107776932, LOC107791940, LOC107776581,
LOC107779266, LOC107829677, LOC107832237, LOC107808044, LOC107785456, LOC107761136, LOC107804884, LOC107794733, LOC107790545, LOC107787346, LOC107761899, LOC107785939, LOC107798346, LOC107830005, LOC107777224, LOC107774453, LOC107824220, LOC107763303, LOC107828071, LOC107827349, LOC107766134, LOC107780004, LOC107770541, LOC107828934, LOC107829943

Regulon: LOC107830213 targets
